# LINC00301
Organism: Homo sapiens
Evidence: text mining, prediction, high-throughput screens or automatic expansion of pathway diagrams; not curated as such by hand
Identifier: Q8NCQ3
Protein name: Putative uncharacterized protein encoded by LINC00301

Text-mined or predicted regulation:
1. Transcription factors without a cited paper, each regulates transcription of LINC00301: CTCF, E2F1, FOXA1, TAL1 [PAZAR, DoRothEA confidence D]

Intercellular roles and location: transmembrane, transmembrane predicted